# Cell cycle organisation > germline development > embryogenesis > regulatory factor (GEX3)

Organism: Allium sativum
Source: MapMan bin assignment (PLAZA 5.0)

Genes assigned to this bin (2):
- Asa6G06230
- Asa6G06269

Identifier: 13.7.4.2
Parent bin: Cell cycle organisation > germline development > embryogenesis
